L-cysteine biosynthesis in Couchioplanes caeruleus subsp. caeruleus

Class: Amino-acid biosynthesis. Proteins placed by automatic annotation (unreviewed entries).

Sub-pathway: L-cysteine from L-homocysteine and L-serine
Step 1 of 2: cystathionine beta-synthase (EC 4.2.1.22). Genes: BG844_08540 (A0A1K0FPA7)
  L-homocysteine + L-serine = L,L-cystathionine + H2O [RHEA:10112]
